Pathway: Nitrogen metabolism - Capillimicrobium parvum
KEGG pathway sbae00910
Organism: Capillimicrobium parvum (Prokaryotes > Bacteria > Actinomycetota > Capillimicrobium)
Derived from the reference map by orthology, which does not show that the pathway is active here.
Class: Metabolism > Energy metabolism

The biological process of the nitrogen cycle is a complex interplay among different microorganisms catalyzing different reactions, where nitrogen is found in various oxidation states ranging from +5 in nitrate to -3 in ammonia. The core nitrogen cycle involves four reduction pathways and two oxidation pathways. Nitrogen fixation is the process of reducing atmospheric molecular nitrogen to ammonia, a biologically useful reduced form incorporated into amino acids and other vital compounds. The ability of fixing atmospheric nitrogen by the nitrogenase enzyme complex is present in restricted prokaryotes (diazotrophs). The other reduction pathways are assimilatory nitrate reduction and dissimilatory nitrate reduction both for conversion to ammonia, and denitrification. Denitrification is a respiration in which nitrate or nitrite is reduced as a terminal electron acceptor under low oxygen or anoxic conditions, producing gaseous nitrogen compounds (N2, NO and N2O) to the atmosphere. The two oxidation pathways are nitrification and anaerobic ammonium oxidation (anammox). Nitrification is the oxidation of ammonia (NH3) with oxygen into nitrite followed by the oxidation of nitrite into nitrate. The first step is performed by ammonia-oxidizing microorganisms (e.g., Nitrosomonas and Nitrosococcus) and the second step by nitrite-oxidizing microorganisms (e.g., Nitrobacter). Anammox is a biochemical process of oxidizing ammonium (NH4+) into dinitrogen gas (N2) using nitrite as an electron acceptor. It occurs in the anammoxosome, a membrane bound compartment inside the cytoplasm, of anammox bacteria (e.g., Planctomycetes).

Assimilatory nitrate reduction, nitrate => ammonia (module M00531, partly present):
1) Nitrate <=> Nitrite. Nitrite + Acceptor + H2O <=> Nitrate + Reduced acceptor (R00798, EC 1.7.99.-). Catalysed by nitrate reductase / nitrite oxidoreductase, alpha subunit: narG (DSM104329_02966); nitrate reductase / nitrite oxidoreductase, beta subunit: narY (DSM104329_02965); nitrate reductase gamma subunit: narX (DSM104329_02963).
2) Nitrite => Ammonia. Ammonia + 2 H2O + 6 Oxidized ferredoxin <=> Nitrite + 6 Reduced ferredoxin + 6 H+ (R00790, EC 1.7.7.1). Catalysed by ferredoxin-nitrite reductase: sir (DSM104329_05306).

Further reactions:
  Nitrate => Nitrite. Nitrate + Hydroquinone <=> Nitrite + Quinone + H2O (R09497, EC 1.7.5.1). Catalysed by nitrate reductase / nitrite oxidoreductase, alpha subunit: narG; nitrate reductase / nitrite oxidoreductase, beta subunit: narY; nitrate reductase gamma subunit: narX.
  Ammonia => L-Glutamine. ATP + L-Glutamate + Ammonia <=> ADP + Orthophosphate + L-Glutamine (R00253, EC 6.3.1.2). Catalysed by glutamine synthetase: atdA1 (DSM104329_00215), DSM104329_00489, glnA_1 (DSM104329_00589), glnA_2 (DSM104329_01758), glnA_4 (DSM104329_04432).
  L-Glutamate <=> Ammonia. L-Glutamate + NAD+ + H2O <=> 2-Oxoglutarate + Ammonia + NADH + H+ (R00243, EC 1.4.1.3). Catalysed by glutamate dehydrogenase (NAD(P)+): gdhA (DSM104329_00270).
  L-Glutamate <=> Ammonia. L-Glutamate + NADP+ + H2O <=> 2-Oxoglutarate + Ammonia + NADPH + H+ (R00248, EC 1.4.1.13, 1.4.1.3). Catalysed by glutamate dehydrogenase (NAD(P)+): gdhA; glutamate synthase (NADPH) large chain: gltB (DSM104329_04247); glutamate synthase (NADPH) small chain: gltD (DSM104329_04246).
  L-Glutamine => L-Glutamate. 2 L-Glutamate + NADP+ <=> L-Glutamine + 2-Oxoglutarate + NADPH + H+ (R00114, EC 1.4.1.13). Catalysed by glutamate synthase (NADPH) large chain: gltB; glutamate synthase (NADPH) small chain: gltD.
  CO2 => HCO3-. HCO3- + H+ <=> CO2 + H2O (R10092, EC 4.2.1.1). Catalysed by carbonic anhydrase: mtcA1 (DSM104329_00858).
  Formamide => Ammonia + Formate. Formamide + H2O <=> Formate + Ammonia (R00524, EC 3.5.1.49). Catalysed by formamidase: DSM104329_02844, amdA_2 (DSM104329_03449).
  Nitrile => Ammonia. Nitrile + 2 H2O <=> Carboxylate + Ammonia (R00540, EC 3.5.5.1). Catalysed by nitrilase: nitA_2 (DSM104329_00229).

Other genes on the map:
  narK2 (DSM104329_02962): putative nitrate/nitrite transporter NarK2 [K02575]
